Sulfur metabolism - Parvicella tangerina
KEGG pathway ptan00920
Organism: Parvicella tangerina (Prokaryotes > Bacteria > Bacteroidota > Parvicella)
The steps and any description are KEGG's general ones. This genome's genes are matched to them by orthology.
Only part of this genome's gene assignments is listed here.
Class: Metabolism > Energy metabolism

Reactions
  Sulfate <=> Adenylyl sulfate. ATP + Sulfate <=> Diphosphate + Adenylyl sulfate (R00529, EC 2.7.7.4). Catalysed by sulfate adenylyltransferase subunit 1: cysNC (CRYO30217_03113); sulfate adenylyltransferase subunit 2: cysD (CRYO30217_03111).
  Adenylyl sulfate => 3'-Phosphoadenylyl sulfate. ATP + Adenylyl sulfate <=> ADP + 3'-Phosphoadenylyl sulfate (R00509, EC 2.7.1.25). Catalysed by adenylylsulfate kinase: cysC (CRYO30217_03110).
  L-Serine => O-Acetyl-L-serine. L-Serine + Acetyl-CoA <=> O-Acetyl-L-serine + CoA (R00586, EC 2.3.1.30). Catalysed by serine O-acetyltransferase: CRYO30217_01638.
  3'-Phosphoadenylyl sulfate => Adenylyl sulfate. 3'-Phosphoadenylyl sulfate + H2O <=> Adenylyl sulfate + Orthophosphate (R00508, EC 3.1.3.7). Catalysed by 3'(2'), 5'-bisphosphate nucleotidase: cysQ (CRYO30217_02765); bifunctional oligoribonuclease and PAP phosphatase NrnA: nrnA (CRYO30217_01456).
  O-Succinyl-L-homoserine + Hydrogen sulfide => Succinate + L-Homocysteine. O-Succinyl-L-homoserine + Hydrogen sulfide <=> L-Homocysteine + Succinate (R01288, EC 2.5.1.-). Catalysed by O-succinylhomoserine sulfhydrylase: metZ (CRYO30217_00352).
  Hydrogen sulfide => Polysulfide. n Hydrogen sulfide + n Quinone <=> Polysulfide + n Hydroquinone (R10152, EC 1.8.5.4). Catalysed by sulfide:quinone oxidoreductase: fccB (CRYO30217_02543).
  Thiosulfate => Sulfite. Thiosulfate + Cyanide ion <=> Sulfite + Thiocyanate (R01931, EC 2.8.1.1). Catalysed by thiosulfate/3-mercaptopyruvate sulfurtransferase: sseA (CRYO30217_01501); thiosulfate sulfurtransferase: glpE_1 (CRYO30217_00383).
  L-Homoserine => O-Succinyl-L-homoserine. Succinyl-CoA + L-Homoserine <=> CoA + O-Succinyl-L-homoserine (R01777, EC 2.3.1.46). Catalysed by homoserine O-acetyltransferase/O-succinyltransferase: metXA (CRYO30217_00351).
